Organism: Zoysia japonica ssp. nagirizaki
Source: MapMan bin assignment (PLAZA 5.0)

Regulatory component (4):
Zjn_sc00009.1.g09990.1.sm.mkhc, Zjn_sc00040.1.g01700.1.sm.mkhc, Zjn_sc00004.1.g13550.1.sm.mkhc, Zjn_sc00023.1.g06630.1.sm.mkhc

MapMan bin: Cell cycle organisation > cytokinesis > phragmoplast disassembly > Katanin ATP-dependent microtubule severing complex
Identifier: 13.4.4.2
Parent bin: Cell cycle organisation > cytokinesis > phragmoplast disassembly
Child terms with annotated genes: Cell cycle organisation > cytokinesis > phragmoplast disassembly > Katanin ATP-dependent microtubule severing complex > regulatory component (4)
